Target: Rab10
Organism: Mus musculus (translated from human by orthology)
Evidence: text mining, prediction, high-throughput screens or automatic expansion of pathway diagrams; not curated as such by hand
Identifier: P61027
Protein name: Ras-related protein Rab-10

Text-mined or predicted regulation:
1. Vps35 (Vacuolar protein sorting-associated protein 35) acts on Rab10 [Sparser; PMID 33459343]
2. Transcription factors without a cited paper, each regulates transcription of Rab10: Brf2, Setdb1 [ReMap, DoRothEA confidence D]; Cebpa, E2f1, E2f4, Esr1, Ets1, Fos, Foxa1, Gata2, Gata3, Hnf4a, Stat1, Tfap2c [PAZAR, DoRothEA confidence D]; Ctcf [ARACNe-GTEx, PAZAR, DoRothEA confidence D]; Tal1 [HOCOMOCO, PAZAR, DoRothEA confidence C]
3. Phosphorylation at Thr73 by Vps35 [Sparser; PMID 33459343]